Inositol phosphate metabolism - Humibacter sp. BT305
KEGG pathway hum00562
Organism: Humibacter sp. BT305 (Prokaryotes > Bacteria > Actinomycetota > Humibacter)
Genes are placed on KEGG's reference pathway by orthology. The organism may not use every step.
Class: Metabolism > Carbohydrate metabolism

Reactions
* 1D-myo-Inositol 3-phosphate => myo-Inositol. 1D-myo-Inositol 3-phosphate + H2O <=> myo-Inositol + Orthophosphate (R01187, EC 3.1.3.25). Catalysed by myo-inositol-1(or 4)-monophosphatase: DVJ78_06505.
* Inositol 1-phosphate => myo-Inositol. Inositol 1-phosphate + H2O <=> myo-Inositol + Orthophosphate (R01185, EC 3.1.3.25). Catalysed by myo-inositol-1(or 4)-monophosphatase: DVJ78_06505.
* 3-Oxopropanoate => Acetyl-CoA. 3-Oxopropanoate + CoA + NAD+ <=> Acetyl-CoA + CO2 + NADH + H+ (R00705, EC 1.2.1.18, 1.2.1.27). Catalysed by malonate-semialdehyde dehydrogenase (acetylating) / methylmalonate-semialdehyde dehydrogenase: mmsA (DVJ78_09745).
* 3-Oxopropanoate => Acetyl-CoA. 3-Oxopropanoate + CoA + NADP+ <=> Acetyl-CoA + CO2 + NADPH + H+ (R00706, EC 1.2.1.18). Catalysed by malonate-semialdehyde dehydrogenase (acetylating) / methylmalonate-semialdehyde dehydrogenase: mmsA.
* Glycerone phosphate => D-Glyceraldehyde 3-phosphate. D-Glyceraldehyde 3-phosphate <=> Glycerone phosphate (R01015, EC 5.3.1.1). Catalysed by triosephosphate isomerase (TIM): DVJ78_11785, DVJ78_09460.
* myo-Inositol 4-phosphate => myo-Inositol. myo-Inositol 4-phosphate + H2O <=> myo-Inositol + Orthophosphate (R01186, EC 3.1.3.25). Catalysed by myo-inositol-1(or 4)-monophosphatase: DVJ78_06505.
* D-Glucose 6-phosphate <=> 1D-myo-Inositol 3-phosphate (R07324, EC 5.5.1.4). Catalysed by myo-inositol-1-phosphate synthase: DVJ78_02595.
